L-arginine biosynthesis in Crypturellus soui

Class: Amino-acid biosynthesis. Proteins placed by automatic annotation (unreviewed entries).

Sub-pathway: L-arginine from L-ornithine and carbamoyl phosphate
Step 2 of 3: argininosuccinate synthase (EC 6.3.4.5). Genes: Ass1_1 (CRYSOU_R02876, A0A7K4KU69)
  L-citrulline + L-aspartate + ATP = 2-(N(omega)-L-arginino)succinate + AMP + diphosphate + H(+) [RHEA:10932]

Not placed at a step:
Other members. Genes: Ass1_0 (CRYSOU_R15633, A0A7K4KRZ4)
